RAC1 GTPase cycle

Organism: Drosophila melanogaster
Source: Reactome R-DME-9013149

Inferred computationally, by protein orthology, from the curated human pathway; names of forms and residue numbers follow that pathway's proteins.

References, PMID: 25239922, 32545340, 31277234, 32362820, 27314616, 32634437, 27790713, 32178475, 29330095, 28055293, 25818528, 32460002, 31027363, 28202288, 25309333, 26036474, 29723737

Parent pathway: RHO GTPase cycle

Steps, following the curated links (steps without a link are placed after those that make their inputs):

Step 1: RAC1 GEFs activate RAC1
Inputs: RAC1:GDP [plasma membrane] + GTP [cytosol]
Outputs: RAC1:GTP [plasma membrane] + GDP [cytosol]
Enzyme or catalyst: RAC1 GEFs [cytosol], guanyl-nucleotide exchange factor activity
Where:
  RAC1:GDP = complex of RAC1, GDP
  RAC1:GTP = complex of GTP, RAC1
  RAC1 GEFs = any of spg, GNA13 (cta), sif(2-1701), TRIO, Vav(1-845), RhoGAP1A, ALS2, Exn(1-1597), RtGEF(1-776), CG12432 (CG43658), RhoGEF2(1-1522), cyst(1-1361), mbc(1-1865), Zir(1-2047), Ziz(1-2069), pbl, Cdep(1-1045), MCF2 (CG30440), GEFmeso(1-1385), Sos, RhoGEF3(1-652)
References, PMID: 11704860, 28196833, 21989057, 12071859, 23209303, 16243036, 12221096, 16112081, 15485661, 26129894, 9659915, 30853411, 11085924, 11584276, 12096337, 11373293, 32203420, 11707441, 17599059, 15133129, 11058585, 18838382, 11884391, 11961559, 9438849, 15601624, 23255595, 11912491, 10526156, 23940355, 14512443, 7721814, 27145964, 27806292, 10559246, 31871319, 21613211, 16968698, 8990121, 9670022, 22407364, 15033976, 22004470, 22734669, 29382922, 10523665, 23718289, 25428919, 19605563, 16492808, 18426980, 15858067, 15728722, 14718541, 29089502, 17214551, 24859002, 15897194, 23572525, 8643598, 12923183, 8810315, 12432077, 11007481, 18653540, 17196961, 12665586, 22475431, 10523675, 17145773, 16473593, 27555588, 8994827, 17702745, 19713215, 7753201, 15850391, 25795300, 12546821, 23288169, 10579713, 12351724, 10464238, 16896804, 20679435, 19934221, 15579468, 9099726, 18045877, 21542010, 15023524, 18396277, 25862245, 15339924, 12547822, 7479768, 26887924, 15107133, 14675773
Followed by: step 5, step 2, step 4

Step 2: RAC1 GAPs stimulate RAC1 GTPase activity
Inputs: H2O [cytosol] + RAC1:GTP [plasma membrane]
Outputs: RAC1:GDP [plasma membrane] + Pi [cytosol]
Enzyme or catalyst: RAC1 GAPs [cytosol], GTPase activator activity
Where:
  RAC1 GAPs = any of Homologues of ARHGAP9, Homologues of ARHGAP15, RhoGAP71E, RhoGAP18B(1-889), CdGAPr(1-1101), RhoGAP93B, RhoGAP92B(1-818), RhoGAP5A, FAM13A (CG6424), Rlip, RhoGAP100F(1-1194), RhoGAP1A, RhoGAP15B(1-1450), RhoGAP68F(1-439), RhoGAPp190(1-1502), Graf(1-786), Homologues of ARHGAP12, cv-c, Pi3K21B(1-724), tum
  Homologues of ARHGAP9 = any of RhoGAP18B(1-750), RhoGAP16F(1-750)
  Homologues of ARHGAP15 = any of RhoGAP18B(1-475), RhoGAP16F(1-475)
  Homologues of ARHGAP12 = any of RhoGAP18B(1-846), RhoGAP16F(1-846)
References, PMID: 25211221, 15611138, 9490638, 15302923, 8537347, 24259668, 16519628, 11804590, 17765681, 11431473, 11804589, 16914516, 19673492, 9497316, 24335996, 26529257, 16777849, 10699171, 22298643, 12531887, 10232922, 19494238, 24960694, 17077126, 12857875, 25024229, 32203420, 21865595, 9582072, 16184169, 27566826, 21148482, 20810653, 25704760, 7835339, 24933155, 12650940, 12093360, 27713499, 8021274, 7673236, 15342493, 31871319, 21565175, 28114311, 27481945, 24352656, 15507211, 12877655, 24086303, 15064355, 17804252, 18249095, 11432776, 16116428, 22096251, 11672528, 16862148, 9305890, 27216196, 12195014, 17976533, 16777452, 25721503, 7479768, 15147912, 11396949, 27117132

Step 3: RAC1 GDIs block activation of RAC1
Inputs: RAC1:GDP [plasma membrane] + RhoGDI(2-204) [cytosol]
Outputs: RAC1:GDP:RAC1 GDIs [cytosol]
Where:
  RAC1:GDP:RAC1 GDIs = complex of Rac1:GDP, RhoGDI(2-204)
  Rac1:GDP = complex of Rac1, GDP
References, PMID: 23434736, 9113980, 19269969, 1464587, 20400958, 8939998, 7512369

Step 4: RAC1 translocates to the endoplasmic reticulum membrane
Inputs: RAC1:GTP [plasma membrane]
Outputs: RAC1:GTP [endoplasmic reticulum membrane]
References, PMID: 11149925

Step 5: RAC1 binds effectors at the plasma membrane
Inputs: RAC1:GTP [plasma membrane] + RAC1 effectors [cytosol]
Outputs: RAC1:GTP:RAC1 effectors [plasma membrane]
Where:
  RAC1 effectors = any of IRSp53(1-552), CDC42BPA (gek), CIT (sti), CIT-3 (sti), Cyfip, FMNL1, NISCH (CG11807), PAK1 dimer, PAK2 dimer, PAK3 dimer, PAK4 (mbt), PAK5 (mbt), PAK6 (mbt), par-6, PKN1, PKN2, Pld(1-1074), WAVE Regulatory Complex, Abi, ABL2, HSPC300, CDC42, dia(1-1193), EPHA2, Fit1(1-680), Git, mys(21-798), Ser, Lamtor1, metro, GEFmeso(1-1219), trio(1-1191), RAB7A(1-207), Homologues of SLC1A5, Snap25, Syb(2-100), Vang
  FMNL1 = complex of 2 Frl(2-1100)
  PAK1 dimer = complex of 2 Homologues of PAK1
  Homologues of PAK1 = any of PAK1 (Pak3), PAK1
  PAK2 dimer = complex of 2 Homologues of PAK2
  Homologues of PAK2 = any of PAK2 (Pak3), PAK2
  PAK3 dimer = complex of 2 PAK3
  WAVE Regulatory Complex = complex of Abi, Cyfip, Hem(1-1128), WAVEs, HSPC300, Hem(1-1127)
  WAVEs = any of Homologues of WASF2, Homologues of WASF1, SCAR(1-502)
  Homologues of WASF2 = any of SCAR(1-498), gukh(1-498)
  Homologues of WASF1 = any of SCAR(1-559), gukh(1-559)
  Homologues of SLC1A5 = any of Eaat1(1-541), Eaat2(1-541)
  RAC1:GTP:RAC1 effectors = complex of RAC1:GTP, RAC1 effectors
References, PMID: 8816443, 18218625, 10873802, 14514689, 16762923, 16002401, 22608513, 29358323, 11896053, 17244649, 11804587, 9792683, 11803464, 31871319, 23707487, 17583407, 9843499, 11756552, 10958683, 21730051, 22970203, 8107774, 18347018, 16702231, 11773441, 8645157, 16507994, 8756646, 8798539, 20460433, 9013646, 16636067, 18006505, 8662891, 7559638, 10490598, 8543060, 10699464, 10508610, 9988689, 9822598, 8805223

Genes (73): Abi, Abl, Als2, CG11807, CG30440, CG43658, CG6424, CdGAPr, Cdc42, Cdep, Cyfip, Eaat1, Eaat2, Eph, Exn, Fit1, Frl, GEFmeso, Git, Graf, HSPC300, Hem, IRSp53, Lamtor1, Pak, Pak3, Pi3K21B, Pkn, Pld, Rab7, Rac1, RhoGAP100F, RhoGAP15B, RhoGAP16F, RhoGAP18B, RhoGAP1A, RhoGAP5A, RhoGAP68F, RhoGAP71E, RhoGAP92B, RhoGAP93B, RhoGAPp190, RhoGDI, RhoGEF2, RhoGEF3, Rlip, RtGEF, SCAR, Ser, Snap25, Sos, Syb, Vang, Vav, Zir, Ziz, cta, cv-c, cyst, dia, gek, gukh, mbc, mbt, metro, mys, par-6, pbl, sif, spg, sti, trio, tum